A KEGG organism pathway
Organism: Sorangium sp. So ce836 (Prokaryotes > Bacteria > Myxococcota > Sorangium)
Genes are placed on KEGG's reference pathway by orthology. The organism may not use every step.
Only part of this genome's gene assignments is listed here.

[Genes]
- secF (NQZ70_05783): preprotein translocase subunit SecF [K03074]
- secG (NQZ70_08699): preprotein translocase subunit SecG [K03075]
- secY (NQZ70_09269): preprotein translocase subunit SecY [K03076]
- lspA_1 (NQZ70_04902): signal peptidase II [K03101; EC 3.4.23.36]
- lspA_2 (NQZ70_04903): signal peptidase II [K03101; EC 3.4.23.36]
- ffh (NQZ70_10071): signal recognition particle subunit SRP54 [K03106; EC 3.6.5.4]
- tatA (NQZ70_07839): sec-independent protein translocase protein TatA [K03116]
- tatC (NQZ70_04900): sec-independent protein translocase protein TatC [K03118]
- yidC (NQZ70_03142): YidC/Oxa1 family membrane protein insertase [K03217]

The pathway described above: Protein export - Sorangium sp. So ce836
KEGG pathway sorg03060
Class: Genetic Information Processing > Folding, sorting and degradation
